Organism: Olea europaea
Source: MapMan bin assignment (PLAZA 5.0)

Assembly GTPase (1):
Oeu051473.1

Factor (2):
Oeu018570.1, Oeu040383.1

Factor (2):
Oeu039454.1, Oeu049654.1

Elongation-factor-like regulatory GTPase (1):
Oeu051478.1

Factor (2):
Oeu001556.2, Oeu002392.1

Factor (2):
Oeu039418.1, Oeu005478.2

Assembly factor (1):
Oeu047647.1

MapMan bin: Protein biosynthesis > ribosome biogenesis > large ribosomal subunit (LSU) > LSU processome > 60S ribosomal subunit cytoplasmic maturation
Identifier: 17.1.2.2.3
Parent bin: Protein biosynthesis > ribosome biogenesis > large ribosomal subunit (LSU) > LSU processome
Child terms with annotated genes: Protein biosynthesis > ribosome biogenesis > large ribosomal subunit (LSU) > LSU processome > 60S ribosomal subunit cytoplasmic maturation > ribosome assembly GTPase (LSG1) (1); Protein biosynthesis > ribosome biogenesis > large ribosomal subunit (LSU) > LSU processome > 60S ribosomal subunit cytoplasmic maturation > maturation factor (REIL) (2); Protein biosynthesis > ribosome biogenesis > large ribosomal subunit (LSU) > LSU processome > 60S ribosomal subunit cytoplasmic maturation > maturation factor (NSA2) (2); Protein biosynthesis > ribosome biogenesis > large ribosomal subunit (LSU) > LSU processome > 60S ribosomal subunit cytoplasmic maturation > elongation-factor-like regulatory GTPase (Efl1) (1); Protein biosynthesis > ribosome biogenesis > large ribosomal subunit (LSU) > LSU processome > 60S ribosomal subunit cytoplasmic maturation > maturation factor (Sdo1) (2); Protein biosynthesis > ribosome biogenesis > large ribosomal subunit (LSU) > LSU processome > 60S ribosomal subunit cytoplasmic maturation > maturation factor (OLI2) (2); Protein biosynthesis > ribosome biogenesis > large ribosomal subunit (LSU) > LSU processome > 60S ribosomal subunit cytoplasmic maturation > ribosome assembly factor (eIF6) (1)
